# Phytohormone action > strigolactone > perception and signal transduction > signal transducer (MAX2)

Organism: Punica granatum
Source: MapMan bin assignment (PLAZA 5.0)

Genes assigned to this bin (1):
- PGR142G0379

Identifier: 11.9.2.2
Parent bin: Phytohormone action > strigolactone > perception and signal transduction
